3-deoxy-D-manno-octulosonate biosynthesis in Chelatococcus composti

Class: Carbohydrate biosynthesis. Proteins placed by automatic annotation (unreviewed entries).

Sub-pathway: 3-deoxy-D-manno-octulosonate from D-ribulose 5-phosphate
Step 2 of 3: 3-deoxy-8-phosphooctulonate synthase (EC 2.5.1.55). Genes: kdsA (HNQ73_000583, A0A841K3T7)
  D-arabinose 5-phosphate + phosphoenolpyruvate + H2O = 3-deoxy-alpha-D-manno-2-octulosonate-8-phosphate + phosphate [RHEA:14053]
